Peptidoglycan biosynthesis in Bacteroides faecalis
Subsystem of 2447885.3 (emmamglass/ProbioticsAndWomensHealth), a genome-scale metabolic model of Bacteroides faecalis. It holds 8 reactions and 11 genes.
The model file names no subsystems; reactions are grouped by the subsystem or pathway that their identifiers have in BiGG, VMH, KEGG or MetaCyc, so a group may be only a fragment of its pathway.
Gene identifiers with a prefix, such as psed:DM292_00360, appear to be sequence matches in KEGG and can belong to other species.

1. Undecaprenyl-diphosphate phosphohydrolase, EC 3.6.1.27
   Bactoprenyl diphosphate + H2O -> Phosphate + 2 H+ + Undecaprenylphosphate  (cytosol)
   Genes: psed:DM292_00360 or simp:C6571_02025 or btho:Btheta7330_01157 or bcac:CGC64_03665

2. Udpmurac(Oyl-L-Ala-D-Gamma-Glu-L-Lys-D-Ala-D-Ala):Undecaprenyl-Phosphate Phospho-N-Acetylmuramoyl-Pentapeptide-Transferase, EC 2.7.8.13
   UDPMurAc(oyl-L-Ala-D-gamma-Glu-L-Lys-D-Ala-D-Ala) + Undecaprenylphosphate <-> MurAc(oyl-L-Ala-D-gamma-Glu-L-Lys-D-Ala-D-Ala)-diphospho- undecaprenol + UMP  (cytosol)
   Genes: bth:BT_3451

3. Udp-N-Acetylmuramoyl-L-Alanyl-Gamma-D-Glutamyl-Meso-2,6-Diaminopimeloyl-D-Alanyl-D-Alanine:Undecaprenyl-Phosphate Phospho-N-Acetylmuramoyl-Pentapeptide-Transferase, EC 2.7.8.13
   Undecaprenylphosphate + UDP-N-acetylmuramoyl-L-alanyl-D-glutamyl-6-carboxy-L-lysyl-D-alanyl- D-alanine <-> UMP + Undecaprenyl-diphospho-N-acetylmuramoyl-L-alanyl-D-glutamyl-meso-2-6-diaminopimeloyl-D-alanyl-D-alanine  (cytosol)
   Genes: bth:BT_3451

4. Udp-N-Acetyl-D-Glucosamine:Undecaprenyl-Diphospho-N-Acetylmuramoyl-L-Alanyl-Gamma-D-Glutamyl-Meso-2,6-Diaminopimeloyl-D-Alanyl-D-Alanine 4-Beta-N-Acetylglucosaminlytransferase, EC 2.4.1.227
   Undecaprenyl-diphospho-N-acetylmuramoyl-L-alanyl-D-glutamyl-meso-2-6-diaminopimeloyl-D-alanyl-D-alanine + UDP-N-acetylglucosamine <-> Undecaprenyl-diphospho-N-acetylmuramoyl--N-acetylglucosamine-L-ala-D-glu-meso-2-6-diaminopimeloyl-D-ala-D-ala + UDP  (cytosol)
   Genes: boa:Bovatus_03583 or lxy:O159_16300

5. Udp-N-Acetyl-D-Glucosamine:N-Acetyl-Alpha-D-Muramyl(Oyl-L-Ala-Gamma-D-Glu-L-Lys-D-Ala-D-Ala)-Diphosphoundecaprenol 4-Beta-N-Acetylglucosaminlytransferase, EC 2.4.1.227
   MurAc(oyl-L-Ala-D-gamma-Glu-L-Lys-D-Ala-D-Ala)-diphospho- undecaprenol + UDP-N-acetylglucosamine <-> Undecaprenyl-diphospho-N-acetylmuramoyl-(N-acetylglucosamine)-L-alanyl-gamma-D-glutamyl-L-lysyl-D-alanyl-D-alanine + UDP  (cytosol)
   Genes: boa:Bovatus_03583 or lxy:O159_16300

6. Udp-N-Acetylmuramoyl-L-Alanyl-D-Glutamyl-L-Lysine:Alanyl-D-Alanine Ligase (Adp-Forming), EC 6.3.2.10
   UDP-N-acetylmuramoyl-L-alanyl-D-glutamyl-L-lysine + ATP + Ala-Ala <-> UDP-N-acetylmuramoyl-L-alanyl-D-glutamyl-L-lysyl-D-alanyl-D-alanine + ADP + Phosphate + H+  (cytosol)
   Genes: dsf:UWK_01734 or hmo:HM1_1592 or bth:BT_3644 or net:Neut_0908

7. UDP-N-acetylmuramoyl-L-alanyl-D-glutamate:L-lysine ligase, EC 6.3.2.7
   ATP + L-Lysine + UDP-N-acetylmuramoyl-L-alanyl-D-glutamate -> UDP-N-acetylmuramoyl-L-alanyl-gamma-D-glutamyl-L-lysine + ADP + Phosphate + H+  (cytosol)

8. UDP-N-acetylmuramoyl-L-alanyl-D-glutamyl-L-lysine:alanyl-D-alanine, EC 6.3.2.10
   ATP + Ala-Ala + UDP-N-acetylmuramoyl-L-alanyl-gamma-D-glutamyl-L-lysine -> UDPMurAc(oyl-L-Ala-D-gamma-Glu-L-Lys-D-Ala-D-Ala) + ADP + Phosphate + H+  (cytosol)